Organism: Lachancea nothofagi CBS 11611. Proteins placed by automatic annotation (unreviewed entries).

Sub-pathway: alpha-D-mannose 1-phosphate from D-fructose 6-phosphate
Step 1 of 2: mannose-6-phosphate isomerase (EC 5.3.1.8). Genes: LANO_0H19526G (A0A1G4KN50)
  D-mannose 6-phosphate = D-fructose 6-phosphate [RHEA:12356]
Step 2 of 2: phosphomannomutase (EC 5.4.2.8). Genes: LANO_0D10770G (A0A1G4JKM2)
  alpha-D-mannose 1-phosphate = D-mannose 6-phosphate [RHEA:11140]

Sub-pathway: GDP-alpha-D-mannose from alpha-D-mannose 1-phosphate (GTP route)
Step 1 of 1: mannose-1-phosphate guanylyltransferase (EC 2.7.7.13). Genes: LANO_0H18338G (A0A1G4KN12)
  alpha-D-mannose 1-phosphate + GTP + H(+) = GDP-alpha-D-mannose + diphosphate [RHEA:15229]

Pathway: GDP-alpha-D-mannose biosynthesis (nucleotide-sugar biosynthesis) in Lachancea nothofagi CBS 11611.
